One subsystem of AGORA2 Bosea thiooxidans DSM 9653, a genome-scale metabolic model of Bosea thiooxidans DSM 9653, version 2.01: 10 reactions and 11 genes.

1. 2,5-dioxopentanoate:NADP+ 5-oxidoreductase, EC 1.2.1.3, 1.2.1.26
   2,5-Dioxopentanoate + H2O + NADP+ <-> 2-Oxoglutarate + 2 H+ + NADPH  (cytosol)
   Genes: B5Y19_RS09070 or B5Y19_RS12055
   MetaNetX MNXR5727

2. arabinose-5-phosphate isomerase, EC 5.3.1.13
   D-ribulose 5-phosphate(2-) <-> D-Arabinose 5-phosphate  (cytosol)
   Genes: B5Y19_RS05680
   MetaNetX MNXR300

3. altronate hydrolase, EC 4.2.1.7
   D-Altronate -> 2-Dehydro-3-deoxy-D-gluconate + H2O  (cytosol)
   Genes: B5Y19_RS04920 or B5Y19_RS15315
   MetaNetX MNXR686

4. 2-dehydro-3-deoxygluconokinase, EC 2.7.1.178, 2.7.1.45
   2-Dehydro-3-deoxy-D-gluconate + ATP -> 2-Dehydro-3-deoxy-D-gluconate 6-phosphate + ADP + H+  (cytosol)
   Genes: B5Y19_RS02715

5. glucuronate isomerase (D-glucuronate), EC 5.3.1.12
   D-glucuronate <-> D-Fructuronate  (cytosol)
   Genes: B5Y19_RS23820
   MetaNetX MNXR2849

6. Mannonate oxidoreductase, EC 1.1.1.57
   D-Mannonate + NAD+ <-> D-Fructuronate + H+ + NADH  (cytosol)
   Genes: B5Y19_RS23825
   MetaNetX MNXR3421

7. glucuronate isomerase (D-galacturonate), EC 5.3.1.12
   D-Galacturonate <-> D-Tagaturonate  (cytosol)
   Genes: B5Y19_RS23820
   MetaNetX MNXR84894

8. D-mannonate hydrolyase, EC 4.2.1.8
   D-Mannonate -> 2-Dehydro-3-deoxy-D-gluconate + H2O  (cytosol)
   Genes: B5Y19_RS13770
   MetaNetX MNXR3617

9. ribitol dehydrogenase, EC 1.1.1.56
   NAD+ + D-ribitol <-> H+ + NADH + D-ribulose  (cytosol)
   Genes: B5Y19_RS06720
   MetaNetX MNXR84101

10. D-Xylonate hydro-lyase, EC 4.2.1.82
   D-Xylonate -> 2-Dehydro-3-deoxy-D-xylonate + H2O  (cytosol)
   Genes: B5Y19_RS11750
   MetaNetX MNXR8578

Subsystem: Pentose and glucuronate interconversions